# O-Antigen nucleotide sugar biosynthesis - Delphinus delphis (saddleback dolphin)
KEGG pathway ddp00541
Organism: Delphinus delphis (saddleback dolphin) (Eukaryotes > Animals > Mammals > Artiodactyla)
Genes are placed on KEGG's reference pathway by orthology. The organism may not use every step.
Class: Metabolism > Glycan biosynthesis and metabolism

## CMP-Neu5Ac/Neu5Gc biosynthesis, animals, UDP-GlcNAc => CMP-Neu5Ac => CMP-Neu5Gc (module M00955, complete in this genome)
1) UDP-N-acetyl-alpha-D-glucosamine => N-Acetyl-D-mannosamine. UDP-N-acetyl-alpha-D-glucosamine + H2O <=> N-Acetyl-D-mannosamine + UDP (R00414, EC 3.2.1.183). Catalysed by bifunctional UDP-N-acetylglucosamine 2-epimerase / N-acetylmannosamine kinase: GNE (132427245).
2) N-Acetyl-D-mannosamine => N-Acetyl-D-mannosamine 6-phosphate. ATP + N-Acetyl-D-mannosamine <=> ADP + N-Acetyl-D-mannosamine 6-phosphate (R02705, EC 2.7.1.60). Catalysed by bifunctional UDP-N-acetylglucosamine 2-epimerase / N-acetylmannosamine kinase: GNE.
3) N-Acetyl-D-mannosamine 6-phosphate <=> N-Acetylneuraminate 9-phosphate. N-Acetylneuraminate 9-phosphate + Orthophosphate <=> N-Acetyl-D-mannosamine 6-phosphate + Phosphoenolpyruvate + H2O (R04435, EC 2.5.1.56, 2.5.1.57). Catalysed by sialic acid synthase: NANS (132427220).
4) N-Acetylneuraminate 9-phosphate => N-Acetylneuraminate. N-Acetylneuraminate 9-phosphate + H2O <=> N-Acetylneuraminate + Orthophosphate (R01805, EC 3.1.3.29). Catalysed by N-acylneuraminate-9-phosphatase: NANP (132437808).
5) N-Acetylneuraminate <=> CMP-N-acetylneuraminate. CTP + N-Acetylneuraminate <=> Diphosphate + CMP-N-acetylneuraminate (R01117, EC 2.7.7.43). Catalysed by N-acylneuraminate/3-deoxy-D-glycero-D-galacto-nononate cytidylyltransferase: CMAS (132433542).
6) CMP-N-acetylneuraminate => CMP-N-glycoloylneuraminate. CMP-N-acetylneuraminate + 2 Ferrocytochrome b5 + Oxygen + 2 H+ <=> CMP-N-glycoloylneuraminate + 2 Ferricytochrome b5 + H2O (R01115, EC 1.14.18.2). Catalysed by CMP-N-acetylneuraminate monooxygenase: 132432777.

## GDP-L-Fuc biosynthesis, GDP-Man => GDP-L-Fuc (module M01016, complete in this genome)
1) GDP-mannose => GDP-4-dehydro-6-deoxy-D-mannose. GDP-mannose <=> GDP-4-dehydro-6-deoxy-D-mannose + H2O (R00888, EC 4.2.1.47). Catalysed by GDPmannose 4,6-dehydratase: GMDS (132432881).
2) GDP-4-dehydro-6-deoxy-D-mannose => GDP-L-fucose. GDP-L-fucose + NADP+ <=> GDP-4-dehydro-6-deoxy-D-mannose + NADPH + H+ (R05692, EC 1.1.1.271). Catalysed by GDP-L-fucose synthase: GFUS (132413307).

## Further reactions
UDP-glucose => UDP-glucuronate. UDP-glucose + H2O + 2 NAD+ <=> UDP-glucuronate + 2 NADH + 2 H+ (R00286, EC 1.1.1.22). Catalysed by UDPglucose 6-dehydrogenase: UGDH (132426019).
dTDP-glucose => dTDP-4-oxo-6-deoxy-D-glucose. dTDP-glucose <=> dTDP-4-oxo-6-deoxy-D-glucose + H2O (R06513, EC 4.2.1.46). Catalysed by dTDP-glucose 4,6-dehydratase: TGDS (132413647).
D-Mannose 6-phosphate => 3-Deoxy-D-glycero-D-galacto-non-2-ulopyranosonate 9-phosphate. Phosphoenolpyruvate + D-Mannose 6-phosphate + H2O <=> 3-Deoxy-D-glycero-D-galacto-non-2-ulopyranosonate 9-phosphate + Orthophosphate (R11439, EC 2.5.1.132). Catalysed by sialic acid synthase: NANS.
3-Deoxy-D-glycero-D-galacto-non-2-ulopyranosonate => CMP-3-deoxy-D-glycero-D-galacto-non-2-ulopyranosonate. CTP + 3-Deoxy-D-glycero-D-galacto-non-2-ulopyranosonate <=> Diphosphate + CMP-3-deoxy-D-glycero-D-galacto-non-2-ulopyranosonate (R11441, EC 2.7.7.92). Catalysed by N-acylneuraminate/3-deoxy-D-glycero-D-galacto-nononate cytidylyltransferase: CMAS.
D-Mannose 1-phosphate <=> GDP-mannose. GTP + D-Mannose 1-phosphate <=> Diphosphate + GDP-mannose (R00885, EC 2.7.7.13). Catalysed by mannose-1-phosphate guanylyltransferase: GMPPA (132428344), GMPPB (132432303).
Ferrocytochrome b5 + N-Acetylneuraminate => Ferricytochrome b5 + N-Glycoloyl-neuraminate. N-Acetylneuraminate + 2 Ferrocytochrome b5 + Oxygen + 2 H+ <=> N-Glycoloyl-neuraminate + 2 Ferricytochrome b5 + H2O (R01803, EC 1.14.18.2). Catalysed by CMP-N-acetylneuraminate monooxygenase: 132432777.
N-Glycoloyl-neuraminate <=> CMP-N-glycoloylneuraminate. CTP + N-Glycoloyl-neuraminate <=> Diphosphate + CMP-N-glycoloylneuraminate (R04215, EC 2.7.7.43). Catalysed by N-acylneuraminate/3-deoxy-D-glycero-D-galacto-nononate cytidylyltransferase: CMAS.
Ferricytochrome b5 => Ferrocytochrome b5. NADH + 2 Ferricytochrome b5 <=> NAD+ + 2 Ferrocytochrome b5 + H+ (R00100, EC 1.6.2.2). Catalysed by cytochrome-b5 reductase: CYB5R1 (132425108), CYB5R2 (132430270), CYB5R5 (132432284), CYB5R3 (132434139), CYB5R4 (132437077).
N-Acetylneuraminate => N-Acetyl-D-mannosamine. N-Acetylneuraminate <=> N-Acetyl-D-mannosamine + Pyruvate (R01811, EC 4.1.3.3). Catalysed by N-acetylneuraminate lyase: NPL (132440120).
D-Glucose 1-phosphate <=> UDP-glucose. UTP + D-Glucose 1-phosphate <=> Diphosphate + UDP-glucose (R00289, EC 2.7.7.9). Catalysed by UTP--glucose-1-phosphate uridylyltransferase: UGP2 (132435361).
N-Acetyl-alpha-D-glucosamine 1-phosphate => UDP-N-acetyl-alpha-D-glucosamine. UTP + N-Acetyl-alpha-D-glucosamine 1-phosphate <=> Diphosphate + UDP-N-acetyl-alpha-D-glucosamine (R00416, EC 2.7.7.23). Catalysed by UDP-N-acetylglucosamine/UDP-N-acetylgalactosamine diphosphorylase: UAP1L1 (132426904), UAP1 (132438945).

## Modules complete in this genome
CMP-Neu5Ac/Neu5Gc biosynthesis, animals, UDP-GlcNAc => CMP-Neu5Ac => CMP-Neu5Gc (M00955)
GDP-L-Fuc biosynthesis, GDP-Man => GDP-L-Fuc (M01016)
